# External stimuli response > symbiont > symbiosis signalling pathway > CCaMK-IPD3 kinase complex > component CCaMK

Organism: Magnolia biondii
Source: MapMan bin assignment (PLAZA 5.0)

Genes assigned to this bin (1):
- MBI19_g28108_MAGBIO

Identifier: 26.10.1.5.1
Parent bin: External stimuli response > symbiont > symbiosis signalling pathway > CCaMK-IPD3 kinase complex
